A KEGG organism pathway
Organism: Halalkaliarchaeum sp. AArc-CO (Prokaryotes > Archaea > Methanobacteriota > Halalkaliarchaeum)
Projected from a reference pathway through KEGG orthologs, so not all of it need apply to this organism.

Genes
- pstS (AArcCO_1187): ABC-type phosphate transport system, periplasmiccomponent [K02040]
- pstS2 (AArcCO_2428): ABC-type phosphate transport system, periplasmiccomponent [K02040]
- ctaA (AArcCO_2214): CtaA [K02259; EC 1.17.99.9]
- AArcCO_0991: Glycosyl hydrolase 68 family, including levansucrase and invertase [K00692; EC 2.4.1.10]
- mcl2 (AArcCO_0920): Beta-methylmalyl-CoA lyase, Citrate lyase beta subunit family [K01644; EC 4.1.3.34]
- glnA (AArcCO_1952): Glutamine synthetase [K01915; EC 6.3.1.2]
- paaJ (AArcCO_1644): Acetyl-CoA acetyltransferase [K00626; EC 2.3.1.9]
- paaJ2 (AArcCO_2135): Acetyl-CoA acetyltransferase [K00626; EC 2.3.1.9]
- cheY4 (AArcCO_2984): Rec domain [K03413]
- cydA (AArcCO_1835): Cytochrome bd-type quinol oxidase, subunit 1 [K00425; EC 7.1.1.7]
- appB (AArcCO_1836): Cytochrome bd-type quinol oxidase, subunit 2 [K00426; EC 7.1.1.7]

Name of this pathway: Two-component system - Halalkaliarchaeum sp. AArc-CO
KEGG pathway haaa02020
Class: Environmental Information Processing > Signal transduction

Two-component signal transduction systems enable bacteria to sense, respond, and adapt to changes in their environment or in their intracellular state. Each two-component system consists of a sensor protein-histidine kinase (HK) and a response regulator (RR). In the prototypical two-component pathway, the sensor HK phosphorylates its own conserved His residue in response to a signal(s) in the environment. Subsequently, the phosphoryl group of HK is transferred onto a specific Asp residue on the RR. The activated RR can then effect changes in cellular physiology, often by regulating gene expression. Two-component pathways thus often enable cells to sense and respond to stimuli by inducing changes in transcription.
